# Histidine metabolism - Streptomyces griseus
KEGG pathway sgr00340
Organism: Streptomyces griseus (Prokaryotes > Bacteria > Actinomycetota > Streptomyces)
Genes are placed on KEGG's reference pathway by orthology. The organism may not use every step.
Class: Metabolism > Amino acid metabolism

Histidine biosynthesis, PRPP => histidine (module M00026, complete in this genome)
(1) 5-Phospho-alpha-D-ribose 1-diphosphate <=> 1-(5-Phospho-D-ribosyl)-ATP. 1-(5-Phospho-D-ribosyl)-ATP + Diphosphate <=> ATP + 5-Phospho-alpha-D-ribose 1-diphosphate (R01071, EC 2.4.2.17). Catalysed by ATP phosphoribosyltransferase: SGR_6095.
(2) 1-(5-Phospho-D-ribosyl)-ATP => Phosphoribosyl-AMP. 1-(5-Phospho-D-ribosyl)-ATP + H2O <=> Phosphoribosyl-AMP + Diphosphate (R04035, EC 3.6.1.31). Catalysed by phosphoribosyl-ATP pyrophosphohydrolase: SGR_6094.
(3) Phosphoribosyl-AMP => 5-(5-Phospho-D-ribosylaminoformimino)-1-(5-phosphoribosyl)-imidazole-4-carboxamide. Phosphoribosyl-AMP + H2O <=> 5-(5-Phospho-D-ribosylaminoformimino)-1-(5-phosphoribosyl)-imidazole-4-carboxamide (R04037, EC 3.5.4.19). Catalysed by phosphoribosyl-AMP cyclohydrolase: SGR_5464.
(4) 5-(5-Phospho-D-ribosylaminoformimino)-1-(5-phosphoribosyl)-imidazole-4-carboxamide <=> N-(5'-Phospho-D-1'-ribulosylformimino)-5-amino-1-(5''-phospho-D-ribosyl)-4-imidazolecarboxamide (R04640, EC 5.3.1.16). Catalysed by phosphoribosyl isomerase A: SGR_5455.
(5) N-(5'-Phospho-D-1'-ribulosylformimino)-5-amino-1-(5''-phospho-D-ribosyl)-4-imidazolecarboxamide => D-erythro-1-(Imidazol-4-yl)glycerol 3-phosphate. N-(5'-Phospho-D-1'-ribulosylformimino)-5-amino-1-(5''-phospho-D-ribosyl)-4-imidazolecarboxamide + L-Glutamine <=> D-erythro-1-(Imidazol-4-yl)glycerol 3-phosphate + 1-(5'-Phosphoribosyl)-5-amino-4-imidazolecarboxamide + L-Glutamate (R04558, EC 4.3.2.10). Catalysed by imidazole glycerol-phosphate synthase subunit HisF: SGR_5457; imidazole glycerol-phosphate synthase subunit HisH: SGR_5454.
(6) D-erythro-1-(Imidazol-4-yl)glycerol 3-phosphate => 3-(Imidazol-4-yl)-2-oxopropyl phosphate. D-erythro-1-(Imidazol-4-yl)glycerol 3-phosphate <=> 3-(Imidazol-4-yl)-2-oxopropyl phosphate + H2O (R03457, EC 4.2.1.19). Catalysed by imidazoleglycerol-phosphate dehydratase: SGR_5452.
(7) 3-(Imidazol-4-yl)-2-oxopropyl phosphate <=> L-Histidinol phosphate. L-Histidinol phosphate + 2-Oxoglutarate <=> 3-(Imidazol-4-yl)-2-oxopropyl phosphate + L-Glutamate (R03243, EC 2.6.1.9). Catalysed by histidinol-phosphate aminotransferase: SGR_3647, SGR_5451, SGR_5639.
(8) L-Histidinol phosphate => L-Histidinol. L-Histidinol phosphate + H2O <=> L-Histidinol + Orthophosphate (R03013, EC 3.1.3.15). Catalysed by histidinol-phosphatase: SGR_2314.
(9) L-Histidinol => L-Histidinal. L-Histidinol + NAD+ <=> L-Histidinal + NADH + H+ (R03012, EC 1.1.1.23). Catalysed by histidinol dehydrogenase: SGR_5450.
(10) L-Histidinal => L-Histidine. L-Histidinal + H2O + NAD+ <=> L-Histidine + NADH + H+ (R01163, EC 1.1.1.23). Catalysed by histidinol dehydrogenase: SGR_5450.

Ergothioneine biosynthesis, bacteria, histidine => ergothioneine (module M01062, partly present)
(1) L-Glutamate + L-Cysteine => gamma-L-Glutamyl-L-cysteine. ATP + L-Glutamate + L-Cysteine <=> ADP + Orthophosphate + gamma-L-Glutamyl-L-cysteine (R00894, EC 6.3.2.2). Catalysed by glutamate---cysteine ligase: SGR_695.
(2) New starting compound: L-Histidine => Hercynine. L-Histidine + 3 S-Adenosyl-L-methionine + H+ <=> Hercynine + 3 S-Adenosyl-L-homocysteine (R01169, EC 2.1.1.44). Catalysed by L-histidine Nalpha-methyltransferase: SGR_698.
(3) gamma-L-Glutamyl-L-cysteine + Hercynine => gamma-L-Glutamyl-S-(hercyn-2-yl)-L-cysteine S-oxide. Hercynine + gamma-L-Glutamyl-L-cysteine + Oxygen <=> gamma-L-Glutamyl-S-(hercyn-2-yl)-L-cysteine S-oxide + H2O (R11013, EC 1.14.99.50). Catalysed by gamma-glutamyl hercynylcysteine S-oxide synthase: SGR_696.
(4) gamma-L-Glutamyl-S-(hercyn-2-yl)-L-cysteine S-oxide => S-(Hercyn-2-yl)-L-cysteine S-oxide. gamma-L-Glutamyl-S-(hercyn-2-yl)-L-cysteine S-oxide + H2O <=> S-(Hercyn-2-yl)-L-cysteine S-oxide + L-Glutamate (R11021, EC 3.5.1.118). Catalysed by gamma-glutamyl hercynylcysteine S-oxide hydrolase: SGR_697.
(5) S-(Hercyn-2-yl)-L-cysteine S-oxide => Ergothioneine. Reaction R11023. No gene is listed for this step.

Histidine degradation, histidine => N-formiminoglutamate => glutamate (module M00045, partly present)
(1) L-Histidine => Urocanate. L-Histidine <=> Urocanate + Ammonia (R01168, EC 4.3.1.3). Catalysed by histidine ammonia-lyase: hutH (SGR_2611).
(2) Urocanate => 4-Imidazolone-5-propanoate. 4-Imidazolone-5-propanoate <=> Urocanate + H2O (R02914, EC 4.2.1.49). Catalysed by urocanate hydratase: SGR_4462.
(3) 4-Imidazolone-5-propanoate => N-Formimino-L-glutamate. 4-Imidazolone-5-propanoate + H2O <=> N-Formimino-L-glutamate (R02288, EC 3.5.2.7). Catalysed by imidazolonepropionase: SGR_4465.
(4) N-Formimino-L-glutamate => N-Formyl-L-glutamate. Reaction R02286. No gene is listed for this step.
(5) N-Formyl-L-glutamate => L-Glutamate. Reaction R00525. No gene is listed for this step.

Further reactions
- Imidazole-4-acetaldehyde => Imidazole-4-acetate. Imidazole-4-acetaldehyde + NAD+ + H2O <=> Imidazole-4-acetate + NADH + H+ (R04065, EC 1.2.1.3). Catalysed by aldehyde dehydrogenase (NAD+): SGR_2630, SGR_4071, SGR_5177, SGR_5794, SGR_6067.

Modules complete in this genome
- Histidine biosynthesis, PRPP => histidine (M00026)
